Energy Metabolism in Desulfovibrio oxyclinae DSM 11498
Subsystem of EMBL GEMs Desulfovibrio oxyclinae DSM 11498, a genome-scale metabolic model of Desulfovibrio oxyclinae DSM 11498. It holds 6 reactions and 9 genes.
The model file names no subsystems; reactions are grouped by the subsystem or pathway that their identifiers have in BiGG, VMH, KEGG or MetaCyc, so a group may be only a fragment of its pathway.

1. Formate Dehydrogenase (menaquinone-8) (periplasm) 2 protons (FDH5r2pp), EC 1.2.2.1
   3 H+ [cytosol] + Menaquinone 8 [cytosol] + Formate [periplasm] -> Menaquinol 8 [cytosol] + CO2 [periplasm] + 2 H+ [periplasm]
   Genes: WP_018123322.1 and WP_018123534.1 and WP_018126019.1 and WP_018126023.1

2. Quinon:iron(III) oxidoreductase (FERIRDe)
   2 Fe3+ [extracellular space] + Ubiquinol [cytosol] -> 2 Fe2+ [extracellular space] + 2 H+ [extracellular space] + Ubiquinone [cytosol]

3. Flavodoxin : nadp reductase (FLNDPR2r)
   2 Flavodoxin reduced + H+ + NADH + 2 NADP+ <-> 2 Flavodoxin semi oxidized + NAD+ + 2 NADPH  (cytosol)

4. NADH dehydrogenase (NADHDH)
   3 H+ [cytosol] + NADH [cytosol] + Ubiquinone [cytosol] -> NAD+ [cytosol] + 2 H+ [extracellular space] + Ubiquinol [cytosol]
   Genes: WP_018123190.1 or WP_083909175.1

5. Rubredoxin oxidoreductase (RDXR)
   NADH + 2 Rubredoxin oxidized -> H+ + NAD+ + 2 Rubredoxin reduced  (cytosol)
   Genes: WP_018124530.1 and WP_018124864.1

6. Rubredoxin oxygen reductase (ROO)
   4 H+ + O2 + 4 Rubredoxin reduced -> 2 H2O + 4 Rubredoxin oxidized  (cytosol)
   Genes: WP_018124530.1 and WP_018124531.1